Protein lipoylation via endogenous pathway in Stenotrophobium rhamnosiphilum

Class: Protein modification. Proteins placed by automatic annotation (unreviewed entries).

Sub-pathway: protein N(6)-(lipoyl)lysine from octanoyl-[acyl-carrier-protein]
Step 1 of 2: lipoyl(octanoyl) transferase (EC 2.3.1.181). Genes: lipB (CJD38_14140, A0A2T5MDI4)
  octanoyl-[ACP] + L-lysyl-[protein] = N(6)-octanoyl-L-lysyl-[protein] + holo-[ACP] + H(+) [RHEA:17665]
Step 2 of 2: lipoyl synthase (EC 2.8.1.8). Genes: lipA (CJD38_01030, A0A2T5MJI0)
  [[Fe-S] cluster scaffold protein carrying a second [4Fe-4S](2+) cluster] + N(6)-octanoyl-L-lysyl-[protein] + 2 oxidized [2Fe-2S]-[ferredoxin] + 2 S-adenosyl-L-methionine + 4 H(+) = [[Fe-S] cluster scaffold protein] + N(6)-[(R)-dihydrolipoyl]-L-lysyl-[protein] + 4 Fe(3+) + 2 hydrogen sulfide + 2 5'-deoxyadenosine + 2 L-methionine + 2 reduced [2Fe-2S]-[ferredoxin] [RHEA:16585]
